One subsystem of EMBL GEMs Hippea jasoniae Mar08 272r, a genome-scale metabolic model of Hippea jasoniae Mar08 272r: 4 reactions.
The model file names no subsystems; reactions are grouped by the subsystem or pathway that their identifiers have in BiGG, VMH, KEGG or MetaCyc, so a group may be only a fragment of its pathway.

reaction | equation | compartment | EC | gene rule | PMID
PLIPA1E160 | H2O + Phosphatidylethanolamine (dihexadecanoyl, n-C16:0) => 2-Acyl-sn-glycero-3-phosphoethanolamine (n-C16:0) + H+ + Hexadecanoate (n-C16:0) | cytosol | 3.1.1.32 | - | -
Fatty acid oxidation (n-C16:0) | ATP + 8 CoA + 7 FAD + 7 H2O + Hexadecanoate (n-C16:0) + 7 NAD+ => 8 Acetyl-CoA + AMP + 7 FADH2 + 7 H+ + 7 NADH + Diphosphate | cytosol | - | - | -
PLIPA1E180 | H2O + Phosphatidylethanolamine (dioctadecanoyl, n-C18:0) => 2-Acyl-sn-glycero-3-phosphoethanolamine (n-C18:0) + H+ + Octadecanoate (n-C18:0) | cytosol | 3.1.1.32 | - | -
FAS200 | 3 H+ + Malonyl-CoA + 2 NADPH + Octadecanoate (n-C18:0) => CO2 + CoA + H2O + 2 NADP+ + Arachidic acid | cytosol | - | - | -

Subsystem: Fatty Acid Metabolism